IMP biosynthesis via de novo pathway in Chryseobacterium artocarpi

Class: Purine metabolism. Proteins placed by automatic annotation (unreviewed entries).

Sub-pathway: IMP from 5-formamido-1-(5-phospho-D-ribosyl)imidazole-4-carboxamide
Step 1 of 1: IMP cyclohydrolase (EC 3.5.4.10); phosphoribosylaminoimidazolecarboxamide formyltransferase (EC 2.1.2.3). Genes: purH (BBI01_06085, A0A1B8ZXE5)
  IMP + H2O = 5-formamido-1-(5-phospho-D-ribosyl)imidazole-4-carboxamide [RHEA:18445]
  (6R)-10-formyltetrahydrofolate + 5-amino-1-(5-phospho-beta-D-ribosyl)imidazole-4-carboxamide = 5-formamido-1-(5-phospho-D-ribosyl)imidazole-4-carboxamide + (6S)-5,6,7,8-tetrahydrofolate [RHEA:22192]

Sub-pathway: N(1)-(5-phospho-D-ribosyl)glycinamide from 5-phospho-alpha-D-ribose 1-diphosphate
Step 1 of 2: amidophosphoribosyltransferase (EC 2.4.2.14). Genes: purF (BBI01_08935, A0A1B8ZKX8)
  5-phospho-beta-D-ribosylamine + L-glutamate + diphosphate = 5-phospho-alpha-D-ribose 1-diphosphate + L-glutamine + H2O [RHEA:14905]
Step 2 of 2: phosphoribosylamine--glycine ligase (EC 6.3.4.13). Genes: purD (BBI01_06090, A0A1B8ZXD2)
  5-phospho-beta-D-ribosylamine + glycine + ATP = N(1)-(5-phospho-beta-D-ribosyl)glycinamide + ADP + phosphate + H(+) [RHEA:17453]

Sub-pathway: N(2)-formyl-N(1)-(5-phospho-D-ribosyl)glycinamide from N(1)-(5-phospho-D-ribosyl)glycinamide (10-formyl THF route)
Step 1 of 1: phosphoribosylglycinamide formyltransferase 1 (EC 2.1.2.2). Genes: purN (BBI01_06080, A0A1B8ZXD1)
  N(1)-(5-phospho-beta-D-ribosyl)glycinamide + (6R)-10-formyltetrahydrofolate = N(2)-formyl-N(1)-(5-phospho-beta-D-ribosyl)glycinamide + (6S)-5,6,7,8-tetrahydrofolate + H(+) [RHEA:15053]

Sub-pathway: 5-amino-1-(5-phospho-D-ribosyl)imidazole from N(2)-formyl-N(1)-(5-phospho-D-ribosyl)glycinamide
Step 2 of 2: phosphoribosylformylglycinamidine cyclo-ligase (EC 6.3.3.1). Genes: purM (BBI01_06070, A0A1B8ZXE9)
  2-formamido-N(1)-(5-O-phospho-beta-D-ribosyl)acetamidine + ATP = 5-amino-1-(5-phospho-beta-D-ribosyl)imidazole + ADP + phosphate + H(+) [RHEA:23032]

Sub-pathway: 5-amino-1-(5-phospho-D-ribosyl)imidazole-4-carboxylate from 5-amino-1-(5-phospho-D-ribosyl)imidazole (N5-CAIR route)
Step 1 of 2: 5-(carboxyamino)imidazole ribonucleotide synthase (EC 6.3.4.18). Genes: purK (BBI01_00445, A0A1B8ZZD2)
  5-amino-1-(5-phospho-beta-D-ribosyl)imidazole + hydrogencarbonate + ATP = 5-carboxyamino-1-(5-phospho-D-ribosyl)imidazole + ADP + phosphate + 2 H(+) [RHEA:19317]
Step 2 of 2: 5-(carboxyamino)imidazole ribonucleotide mutase (EC 5.4.99.18). Genes: purE (BBI01_00470, A0A1B8ZZG2)
  5-carboxyamino-1-(5-phospho-D-ribosyl)imidazole + H(+) = 5-amino-1-(5-phospho-D-ribosyl)imidazole-4-carboxylate [RHEA:13193]

Sub-pathway: 5-amino-1-(5-phospho-D-ribosyl)imidazole-4-carboxamide from 5-amino-1-(5-phospho-D-ribosyl)imidazole-4-carboxylate
Step 1 of 2: phosphoribosylaminoimidazolesuccinocarboxamide synthase (EC 6.3.2.6). Genes: purC (BBI01_08940, A0A1B8ZKY9)
  5-amino-1-(5-phospho-D-ribosyl)imidazole-4-carboxylate + L-aspartate + ATP = (2S)-2-[5-amino-1-(5-phospho-beta-D-ribosyl)imidazole-4-carboxamido]succinate + ADP + phosphate + 2 H(+) [RHEA:22628]
Step 2 of 2: adenylosuccinate lyase (EC 4.3.2.2). Genes: BBI01_02460 (A0A1B9A0K0)
  N(6)-(1,2-dicarboxyethyl)-AMP = fumarate + AMP [RHEA:16853]
  (2S)-2-[5-amino-1-(5-phospho-beta-D-ribosyl)imidazole-4-carboxamido]succinate = 5-amino-1-(5-phospho-beta-D-ribosyl)imidazole-4-carboxamide + fumarate [RHEA:23920]
